Organism: Setaria italica
Source: MapMan bin assignment (PLAZA 5.0)

NAD-dependent succinic semialdehyde dehydrogenase (1):
Seita.1G069500

MapMan bin: Amino acid metabolism > degradation > gamma-aminobutyrate (GABA) > succinate formation
Identifier: 4.2.2.2
Parent bin: Amino acid metabolism > degradation > gamma-aminobutyrate (GABA)
Child terms with annotated genes: Amino acid metabolism > degradation > gamma-aminobutyrate (GABA) > succinate formation > NAD-dependent succinic semialdehyde dehydrogenase (1)
